# beta-Lactam resistance - Bacillus pacificus
KEGG pathway bpac01501
Organism: Bacillus pacificus (Prokaryotes > Bacteria > Bacilli > Bacillus)
Genes are placed on KEGG's reference pathway by orthology. The organism may not use every step.
Only part of this genome's gene assignments is listed here.
Class: Human Diseases > Drug resistance: antimicrobial

[Interactions and regulation (reference wiring, genes placed by orthology)]
LMD38_21075 [blaI] represses expression of bla.
bla inhibits beta-Lactam antibiotics.
beta-Lactam antibiotics inhibits LMD38_15080 [mrcA]/LMD38_18605 [mrcA], LMD38_19080 [pbp2A]/LMD38_21120 [pbp2A] and LMD38_16810 [abcA].
beta-Lactam antibiotics indirectly activates LMD38_12845 [oppA].
bla2 inhibits beta-Lactam antibiotics.

[Genes]
LMD38_21075: BlaI/MecI/CopY family transcriptional regulator [K02171]
LMD38_15080: PBP1A family penicillin-binding protein [K05366; EC 2.4.99.28, 3.4.16.4]
LMD38_18605: PBP1A family penicillin-binding protein [K05366; EC 2.4.99.28, 3.4.16.4]
LMD38_19080: PBP1A family penicillin-binding protein [K12555; EC 2.4.99.28, 3.4.16.4]
LMD38_21120: PBP1A family penicillin-binding protein [K12555; EC 2.4.99.28, 3.4.16.4]
LMD38_12845: peptide ABC transporter substrate-binding protein [K15580]
bla (LMD38_14405): class A beta-lactamase Bla1 [K17836; EC 3.5.2.6]
bla2 (LMD38_09900): BcII family subclass B1 metallo-beta-lactamase [K17837; EC 3.5.2.6]
LMD38_16810: ABC transporter ATP-binding protein/permease [K18104; EC 7.6.2.2]

[Modules complete in this genome]
beta-Lactam resistance, Bla system (M00627)
